Tricarboxylic acid cycle in Solitalea canadensis DSM 3403

Class: Carbohydrate metabolism. Proteins placed by automatic annotation (unreviewed entries).

Sub-pathway: (S)-malate from fumarate
Step 1 of 1: fumarate hydratase (EC 4.2.1.2). Genes: fumC (Solca_4243, H8KLS9)
  (S)-malate = fumarate + H2O [RHEA:12460]

Sub-pathway: isocitrate from oxaloacetate
Step 1 of 2: citrate synthase (unknown stereospecificity) (EC 2.3.3.16); citrate (Si)-synthase (EC 2.3.3.1). Genes: Solca_1921 (H8KQW0)
  oxaloacetate + acetyl-CoA + H2O = citrate + CoA + H(+) [RHEA:16845]
Step 2 of 2: aconitate hydratase (EC 4.2.1.3). Genes: Solca_2963 (H8KNI4)
  citrate = D-threo-isocitrate [RHEA:10336]

Sub-pathway: succinate from succinyl-CoA (ligase route)
Step 1 of 1: succinate--CoA ligase (ADP-forming) (EC 6.2.1.5); succinate--CoA ligase (GDP-forming) (EC 6.2.1.4). Genes: sucC (Solca_1283, H8KQ77), sucD (Solca_0287, H8KSX1)
  succinate + ATP + CoA = succinyl-CoA + ADP + phosphate [RHEA:17661]
  GTP + succinate + CoA = succinyl-CoA + GDP + phosphate [RHEA:22120]
